Arginine and proline metabolism in Acinetobacter celticus ANC 4603
Subsystem of EMBL GEMs Acinetobacter celticus ANC 4603, a genome-scale metabolic model of Acinetobacter celticus ANC 4603. It holds 21 reactions and 17 genes.
The model file names no subsystems; reactions are grouped by the subsystem or pathway that their identifiers have in BiGG, VMH, KEGG or MetaCyc, so a group may be only a fragment of its pathway.

reaction | equation | compartment | EC | gene rule | PMID
ACODA: Acetylornithine deacetylase | N2-Acetyl-L-ornithine + H2O → Acetate + Ornithine | cytosol | 3.5.1.16 | - | -
OCBT: Ornithine carbamoyltransferase | Carbamoyl phosphate + Ornithine ⇌ L-Citrulline + H+ + Phosphate | cytosol | 2.1.3.3 | WP_068888057.1 | -
ARGSS: Argininosuccinate synthase | L-Aspartate + ATP + L-Citrulline → AMP + N(omega)-(L-Arginino)succinate + H+ + Diphosphate | cytosol | 6.3.4.5 | WP_068887568.1 | -
ARGSL: Argininosuccinate lyase | N(omega)-(L-Arginino)succinate ⇌ L-Arginine + Fumarate | cytosol | 4.3.2.1 | WP_068887568.1 or WP_078055382.1 | -
ORNTA: Ornithine transaminase | 2-Oxoglutarate + Ornithine → L-Glutamate + L-Glutamate 5-semialdehyde | cytosol | 2.6.1.13 | WP_068886285.1 | -
G5SADs: L-glutamate 5-semialdehyde dehydratase (spontaneous) | L-Glutamate 5-semialdehyde → 1-Pyrroline-5-carboxylate + H+ + H2O | cytosol | - | none (spontaneous) | -
P5CR: Pyrroline-5-carboxylate reductase | 1-Pyrroline-5-carboxylate + 2 H+ + NADPH → NADP+ + L-Proline | cytosol | 1.5.1.2 | WP_068885387.1 | -
ACGS: N-acetylglutamate synthase | Acetyl-CoA + L-Glutamate → N-Acetyl-L-glutamate + CoA + H+ | cytosol | 2.3.1.1 | WP_068885972.1 or WP_068885977.1 | -
ACGK: Acetylglutamate kinase | N-Acetyl-L-glutamate + ATP → N-Acetyl-L-glutamyl 5-phosphate + ADP | cytosol | 2.7.2.8 | WP_068886574.1 | -
AGPR: N-acetyl-g-glutamyl-phosphate reductase | N-Acetyl-L-glutamate 5-semialdehyde + NADP+ + Phosphate ⇌ N-Acetyl-L-glutamyl 5-phosphate + H+ + NADPH | cytosol | 1.2.1.38 | WP_068888587.1 | -
ACOTA: Acetylornithine transaminase | N2-Acetyl-L-ornithine + 2-Oxoglutarate ⇌ N-Acetyl-L-glutamate 5-semialdehyde + L-Glutamate | cytosol | 2.6.1.11 | WP_068886285.1 | -
GLU5K: Glutamate 5-kinase | ATP + L-Glutamate → ADP + L-Glutamate 5-phosphate | cytosol | 2.7.2.11 | WP_068886311.1 | -
G5SD: Glutamate-5-semialdehyde dehydrogenase | L-Glutamate 5-phosphate + H+ + NADPH → L-Glutamate 5-semialdehyde + NADP+ + Phosphate | cytosol | 1.2.1.41 | WP_068885469.1 | -
AGMT: Agmatinase | Agmatine + H2O → Putrescine + Urea | cytosol | 3.5.3.11 | - | -
PTRCTA: Putrescine Transaminase | 2-Oxoglutarate + Putrescine → 4-Aminobutanal + L-Glutamate | cytosol | 2.6.1.82 | - | -
ABUTD: Aminobutyraldehyde dehydrogenase | 4-Aminobutanal + H2O + NAD+ → 4-Aminobutanoate + 2 H+ + NADH | cytosol | 1.2.1.3 | WP_068886388.1 | -
ABTA: 4-aminobutyrate transaminase | 4-Aminobutanoate + 2-Oxoglutarate → L-Glutamate + Succinic semialdehyde | cytosol | 2.6.1.19 | WP_068886285.1 | -
SSALx: Succinate-semialdehyde dehydrogenase (NAD) | H2O + NAD+ + Succinic semialdehyde → 2 H+ + NADH + Succinate | cytosol | 1.2.1.24 | WP_068887536.1 | -
SSALy: Succinate-semialdehyde dehydrogenase (NADP) | H2O + NADP+ + Succinic semialdehyde → 2 H+ + NADPH + Succinate | cytosol | 1.2.1.79 | WP_068887536.1 | -
AMPTASEPG: Aminopeptidase (pro-gly) | H2O + L-Prolinylglycine → Glycine + L-Proline | cytosol | - | WP_068888412.1 or WP_068889333.1 | -
CBPS: Carbamoyl-phosphate synthase (glutamine-hydrolysing) | 2 ATP + L-Glutamine + H2O + Bicarbonate → 2 ADP + Carbamoyl phosphate + L-Glutamate + 2 H+ + Phosphate | cytosol | 6.3.5.5 | WP_068886424.1 or WP_068886425.1 or (WP_068886424.1 and WP_068886425.1) | -

Genes: WP_068886285.1, WP_068886388.1, WP_068886574.1, WP_068885972.1, WP_068885977.1, WP_068888587.1, WP_068888412.1, WP_068889333.1, WP_068887568.1, WP_078055382.1, WP_068886424.1, WP_068886425.1, WP_068885469.1, WP_068886311.1, WP_068888057.1, WP_068885387.1, WP_068887536.1